Protein lipoylation via endogenous pathway in Trabulsiella guamensis ATCC 49490

Class: Protein modification. Proteins placed by automatic annotation (unreviewed entries).

Sub-pathway: protein N(6)-(lipoyl)lysine from octanoyl-[acyl-carrier-protein]
Step 1 of 2: lipoyl(octanoyl) transferase (EC 2.3.1.181). Genes: lipB (GTGU_03355, A0A084ZZ42)
  octanoyl-[ACP] + L-lysyl-[protein] = N(6)-octanoyl-L-lysyl-[protein] + holo-[ACP] + H(+) [RHEA:17665]
Step 2 of 2: lipoyl synthase (EC 2.8.1.8). Genes: lipA (GTGU_03353, A0A084ZZ40)
  [[Fe-S] cluster scaffold protein carrying a second [4Fe-4S](2+) cluster] + N(6)-octanoyl-L-lysyl-[protein] + 2 oxidized [2Fe-2S]-[ferredoxin] + 2 S-adenosyl-L-methionine + 4 H(+) = [[Fe-S] cluster scaffold protein] + N(6)-[(R)-dihydrolipoyl]-L-lysyl-[protein] + 4 Fe(3+) + 2 hydrogen sulfide + 2 5'-deoxyadenosine + 2 L-methionine + 2 reduced [2Fe-2S]-[ferredoxin] [RHEA:16585]
